A KEGG organism pathway
Organism: Bulleidia sp. zg-1006 (Prokaryotes > Bacteria > other Bacillota > Bulleidia)
The steps and any description are KEGG's general ones. This genome's genes are matched to them by orthology.

[Reactions]
* Nicotinate D-ribonucleotide <=> Deamino-NAD+. ATP + Nicotinate D-ribonucleotide <=> Diphosphate + Deamino-NAD+ (R03005, EC 2.7.7.18). Catalysed by nicotinate-nucleotide adenylyltransferase: JOS54_02670.
* Deamino-NAD+ => NAD+. ATP + Deamino-NAD+ + L-Glutamine + H2O <=> AMP + Diphosphate + NAD+ + L-Glutamate (R00257, EC 6.3.5.1). Catalysed by NAD+ synthase (glutamine-hydrolysing): JOS54_02675.
* Nicotinate D-ribonucleotide <=> Nicotinate. Nicotinate D-ribonucleotide + Diphosphate + ADP + Orthophosphate <=> Nicotinate + 5-Phospho-alpha-D-ribose 1-diphosphate + ATP + H2O + H+ (R01724, EC 6.3.4.21). Catalysed by nicotinate phosphoribosyltransferase: JOS54_02665.
* Nicotinate D-ribonucleoside <=> Nicotinate. Nicotinate D-ribonucleoside + Orthophosphate <=> Nicotinate + alpha-D-Ribose 1-phosphate + H+ (R02295, EC 2.4.2.1). Catalysed by purine-nucleoside phosphorylase: JOS54_06750; purine-nucleoside phosphorylase: deoD (JOS54_05020).
* Deamino-NAD+ => Nicotinate D-ribonucleotide. Deamino-NAD+ + H2O <=> AMP + Nicotinate D-ribonucleotide (R03004, EC 3.6.1.22). Catalysed by NAD+ diphosphatase: nudC (JOS54_06825).
* Nicotinamide => Nicotinate. Nicotinamide + H2O <=> Nicotinate + Ammonia (R01268, EC 3.5.1.19). Catalysed by nicotinamidase/pyrazinamidase: JOS54_02660.
* NAD+ => Nicotinamide D-ribonucleotide. NAD+ + H2O <=> AMP + Nicotinamide D-ribonucleotide (R00103, EC 3.6.1.22). Catalysed by NAD+ diphosphatase: nudC.
* Nicotinamide D-ribonucleotide <=> NAD+. ATP + Nicotinamide D-ribonucleotide <=> Diphosphate + NAD+ (R00137, EC 2.7.7.18). Catalysed by nicotinate-nucleotide adenylyltransferase: JOS54_02670.
* NAD+ => NADP+. ATP + NAD+ <=> ADP + NADP+ (R00104, EC 2.7.1.23). Catalysed by NAD+ kinase: JOS54_00205.
* Nicotinamide-beta-riboside <=> Nicotinamide. Nicotinamide-beta-riboside + Orthophosphate <=> Nicotinamide + alpha-D-Ribose 1-phosphate (R02294, EC 2.4.2.1). Catalysed by purine-nucleoside phosphorylase: JOS54_06750; purine-nucleoside phosphorylase: deoD.

Name of this pathway: Nicotinate and nicotinamide metabolism - Bulleidia sp. zg-1006
KEGG pathway bull00760
Class: Metabolism > Metabolism of cofactors and vitamins
